Adenosylcobalamin biosynthesis in Bacillus methanolicus PB1

Class: Cofactor biosynthesis. Proteins placed by automatic annotation (unreviewed entries).

Sub-pathway: adenosylcobalamin from cob(II)yrinate a,c-diamide
Step 2 of 7: corrinoid adenosyltransferase (EC 2.5.1.17). Genes: PB1_06002 (I3E073)
  2 cob(II)yrinate a,c diamide + reduced [electron-transfer flavoprotein] + 2 ATP = 2 adenosylcob(III)yrinate a,c-diamide + 2 triphosphate + oxidized [electron-transfer flavoprotein] + 3 H(+) [RHEA:11528]
  2 cob(II)alamin + reduced [electron-transfer flavoprotein] + 2 ATP = 2 adenosylcob(III)alamin + 2 triphosphate + oxidized [electron-transfer flavoprotein] + 3 H(+) [RHEA:28671]
Step 5 of 7: adenosylcobinamide-phosphate guanylyltransferase (EC 2.7.7.62); adenosylcobinamide kinase (EC 2.7.1.156). Genes: PB1_06027 (I3E078)
  adenosylcob(III)inamide phosphate + GTP + H(+) = adenosylcob(III)inamide-GDP + diphosphate [RHEA:22712]
  adenosylcob(III)inamide + GTP = adenosylcob(III)inamide phosphate + GDP + H(+) [RHEA:15765]
  adenosylcob(III)inamide + ATP = adenosylcob(III)inamide phosphate + ADP + H(+) [RHEA:15769]
Step 7 of 7: adenosylcobinamide-GDP ribazoletransferase (EC 2.7.8.26). Genes: cobS (PB1_06017, I3E076)
  alpha-ribazole 5'-phosphate + adenosylcob(III)inamide-GDP = adenosylcob(III)alamin 5'-phosphate + GMP + H(+) [RHEA:23560]
  alpha-ribazole + adenosylcob(III)inamide-GDP = adenosylcob(III)alamin + GMP + H(+) [RHEA:16049]

Not placed at a step:
Member: threonine-phosphate decarboxylase (EC 4.1.1.81). Genes: PB1_06032 (I3E079)
  O-phospho-L-threonine + H(+) = (R)-1-aminopropan-2-yl phosphate + CO2 [RHEA:11492]
Other members. Genes: PB1_06007 (I3E074), cobQ (PB1_06022, I3E077), cobD (PB1_06037, I3E080)
